MapMan bin: External stimuli response > drought
Species: Spirodela polyrhiza
Database: MapMan bin assignment (MapMan store resource 545)
Identifier: 26.5
Parent bin: External stimuli response
Child terms with annotated genes: External stimuli response > drought > stomatal closure signalling (2)

External stimuli response > drought > stomatal closure signalling (2):
- spipo12g0012500
- spipo12g0066100
